A KEGG organism pathway
Organism: Chloroherpeton thalassium (Prokaryotes > Bacteria > Chlorobiota > Chloroherpeton)
Genes are placed on KEGG's reference pathway by orthology. The organism may not use every step.

[Genes]
- Ctha_1108: preprotein translocase, SecY subunit [K03076]
- Ctha_1172: preprotein translocase, SecE subunit [K03073]
- Ctha_1861: preprotein translocase, SecG subunit [K03075]
- Ctha_0251: protein-export membrane protein SecF [K03074]
- Ctha_0252: protein-export membrane protein SecD [K12257]
- Ctha_1143: preprotein translocase, YajC subunit [K03210]
- Ctha_2730: 60 kDa inner membrane insertion protein [K03217]
- Ctha_2533: preprotein translocase, SecA subunit [K03070; EC 7.4.2.8]
- Ctha_2465: signal recognition particle protein [K03106; EC 3.6.5.4]
- ffs (Ctha_R0027): SRP RNA; RNA component of signal recognitionparti cle [K01983]
- Ctha_1229: signal recognition particle-docking protein FtsY [K03110]
- Ctha_0635: arsenite-activated ATPase ArsA [K01551; EC 7.3.2.7, 7.3.-.-]
- Ctha_0287: arsenite-activated ATPase ArsA [K01551; EC 7.3.2.7, 7.3.-.-]
- Ctha_0292: arsenite-activated ATPase ArsA [K01551; EC 7.3.2.7, 7.3.-.-]
- Ctha_0578: arsenite-activated ATPase ArsA [K01551; EC 7.3.2.7, 7.3.-.-]
- Ctha_1494: arsenite-activated ATPase ArsA [K01551; EC 7.3.2.7, 7.3.-.-]
- Ctha_0327: twin-arginine translocation protein, TatA/E family subunit [K03116]
- Ctha_1775: Sec-independent protein translocase, TatC subunit [K03118]
- Ctha_2499: signal peptidase I [K03100; EC 3.4.21.89]
- Ctha_1607: lipoprotein signal peptidase [K03101; EC 3.4.23.36]

This pathway is Protein export - Chloroherpeton thalassium.
KEGG pathway cts03060
Class: Genetic Information Processing > Folding, sorting and degradation
